MapMan bin: Secondary metabolism > terpenoids > methylerythritol phosphate (MEP) pathway > 2-C-methyl-D-erythritol 2,4-cyclodiphosphate synthase
Species: Spirodela polyrhiza
Database: MapMan bin assignment (MapMan store resource 545)
Identifier: 9.1.2.6
Parent bin: Secondary metabolism > terpenoids > methylerythritol phosphate (MEP) pathway

Genes assigned to this bin (1):
- spipo11g0017400
